Xylan degradation in Micromonospora orduensis

Class: Glycan degradation. Proteins placed by automatic annotation (unreviewed entries).

Other members. Genes: FHG89_11795 (A0A5C4QV92)
